Pathway: Arginine biosynthesis - Desulfosporosinus meridiei
KEGG pathway dmi00220
Organism: Desulfosporosinus meridiei (Prokaryotes > Bacteria > Clostridia > Desulfosporosinus)
Projected from a reference pathway through KEGG orthologs, so not all of it need apply to this organism.
Class: Metabolism > Amino acid metabolism

## Ornithine biosynthesis, glutamate => ornithine (module M00028, complete in this genome)
Step 1: L-Glutamate => N-Acetyl-L-glutamate. Acetyl-CoA + L-Glutamate <=> CoA + N-Acetyl-L-glutamate (R00259, EC 2.3.1.1). Catalysed by amino-acid N-acetyltransferase: Desmer_2724; glutamate N-acetyltransferase / amino-acid N-acetyltransferase: Desmer_0287.
Step 2: N-Acetyl-L-glutamate => N-Acetyl-L-glutamate 5-phosphate. ATP + N-Acetyl-L-glutamate <=> ADP + N-Acetyl-L-glutamate 5-phosphate (R02649, EC 2.7.2.8). Catalysed by acetylglutamate kinase: Desmer_0288.
Step 3: N-Acetyl-L-glutamate 5-phosphate => N-Acetyl-L-glutamate 5-semialdehyde. N-Acetyl-L-glutamate 5-semialdehyde + Orthophosphate + NADP+ <=> N-Acetyl-L-glutamate 5-phosphate + NADPH + H+ (R03443, EC 1.2.1.38). Catalysed by N-acetyl-gamma-glutamyl-phosphate reductase: Desmer_0286.
Step 4: N-Acetyl-L-glutamate 5-semialdehyde => N-Acetylornithine. N-Acetylornithine + 2-Oxoglutarate <=> N-Acetyl-L-glutamate 5-semialdehyde + L-Glutamate (R02283, EC 2.6.1.11). Catalysed by acetylornithine/N-succinyldiaminopimelate aminotransferase: Desmer_0289.
Step 5: N-Acetylornithine <=> L-Ornithine. N-Acetylornithine + L-Glutamate <=> L-Ornithine + N-Acetyl-L-glutamate (R02282, EC 2.3.1.35). Catalysed by glutamate N-acetyltransferase / amino-acid N-acetyltransferase: Desmer_0287.

## Arginine biosynthesis, ornithine => arginine (module M00844, complete in this genome)
Step 1: Carbamoyl phosphate + L-Ornithine => L-Citrulline. Carbamoyl phosphate + L-Ornithine <=> Orthophosphate + L-Citrulline (R01398, EC 2.1.3.3). Catalysed by ornithine carbamoyltransferase: Desmer_0295, Desmer_1299.
Step 2: L-Citrulline + L-Aspartate => N-(L-Arginino)succinate. ATP + L-Citrulline + L-Aspartate <=> AMP + Diphosphate + N-(L-Arginino)succinate (R01954, EC 6.3.4.5). Catalysed by argininosuccinate synthase: Desmer_0296.
Step 3: N-(L-Arginino)succinate => L-Arginine + Fumarate. N-(L-Arginino)succinate <=> Fumarate + L-Arginine (R01086, EC 4.3.2.1). Catalysed by argininosuccinate lyase: Desmer_0297.

## Ornithine-ammonia cycle (module M00978, partly present)
Step 1: Ammonia => L-Glutamine. ATP + L-Glutamate + Ammonia <=> ADP + Orthophosphate + L-Glutamine (R00253, EC 6.3.1.2). Catalysed by glutamine synthetase: Desmer_0885, Desmer_1629.
Step 2: L-Glutamine => Carbamoyl phosphate. 2 ATP + L-Glutamine + HCO3- + H2O <=> 2 ADP + Orthophosphate + L-Glutamate + Carbamoyl phosphate (R00575, EC 6.3.5.5). Catalysed by carbamoyl-phosphate synthase large subunit: Desmer_0291, Desmer_3811; carbamoyl-phosphate synthase small subunit: Desmer_0290, Desmer_3812.
Step 3: Carbamoyl phosphate => L-Citrulline. Reaction R01398 (Desmer_0295, Desmer_1299), as in step 1 of module M00844.
Step 4: L-Citrulline => N-(L-Arginino)succinate. Reaction R01954 (Desmer_0296), as in step 2 of module M00844.
Step 5: N-(L-Arginino)succinate => L-Arginine. Reaction R01086 (Desmer_0297), as in step 3 of module M00844.
Step 6: L-Arginine => CO2 + Ammonia. Reaction R13308. No gene is listed for this step.

## Further reactions
* L-Arginine => L-Ornithine + Urea. L-Arginine + H2O <=> L-Ornithine + Urea (R00551, EC 3.5.3.1). Catalysed by arginase: Desmer_0282.
* Ammonia <=> Carbamoyl phosphate. ATP + Ammonia + HCO3- <=> ADP + Carbamoyl phosphate + H2O (R00150, EC 2.7.2.2). Catalysed by carbamate kinase: Desmer_1300.
* L-Arginine <=> L-Citrulline. L-Arginine + H2O <=> L-Citrulline + Ammonia (R00552, EC 3.5.3.6). Catalysed by arginine deiminase: Desmer_3148.
* L-Glutamine => Ammonia. L-Glutamine + H2O <=> L-Glutamate + Ammonia (R00256, EC 6.3.5.5). Catalysed by carbamoyl-phosphate synthase large subunit: Desmer_0291, Desmer_3811; carbamoyl-phosphate synthase small subunit: Desmer_0290, Desmer_3812.
* 2-Oxoglutarate => L-Glutamate. L-Aspartate + 2-Oxoglutarate <=> Oxaloacetate + L-Glutamate (R00355, EC 2.6.1.1). Catalysed by aspartate aminotransferase: Desmer_2778.

## Modules complete in this genome
* Ornithine biosynthesis, glutamate => ornithine (M00028)
* Arginine biosynthesis, ornithine => arginine (M00844)
